Ligand: H60bl1
Organism: Rattus norvegicus

Receptors in cell-cell communication lists:
Klrk1 (NKG2-D type II integral membrane protein): listed by ConnectomeDB2025; inferred from the human pair; PMID 10894171